Pyridoxine 5'-phosphate biosynthesis in Corynebacterium tapiri

Class: Cofactor biosynthesis. Proteins placed by automatic annotation (unreviewed entries).

Sub-pathway: pyridoxine 5'-phosphate from D-erythrose 4-phosphate
Step 3 of 5: phosphoserine transaminase (EC 2.6.1.52). Genes: serC (FHE74_00100, A0A5C4U7E4)
  O-phospho-L-serine + 2-oxoglutarate = 3-phosphooxypyruvate + L-glutamate [RHEA:14329]
  4-(phosphooxy)-L-threonine + 2-oxoglutarate = (R)-3-hydroxy-2-oxo-4-phosphooxybutanoate + L-glutamate [RHEA:16573]
